4933427D14Rik
Organism: Mus musculus (translated from human by orthology)
Identifier: A0A0R4J1C3

Regulation collected from pathway and interaction resources:
1. Ar (Androgen receptor) regulates transcription of 4933427D14Rik [HTRIdb; PMID 20610535]
2. Binding partners, no direction known: Hgs [HINT, HuRI; PMID 26871637]; Pcm1 [HINT, IntAct; PMID 26297806, 26638075]; Tchp [HuRI, IntAct; PMID 32296183]